L-asparagine biosynthesis II

Organism: Kalanchoe laxiflora
Source: KlaxifloraCyc enzyme list, placed on PMN pathways by enzyme name (computationally predicted pathway/genome database)

Identifier: ASPARAGINESYN-PWY
Synonyms: L-asparagine - L-aspartate pathway
Pathway class: L-asparagine Biosynthesis
Part of: superpathway of L-asparagine biosynthesis
Evidence in the reference record: experimental

Steps:
1. ATP + L-aspartate + ammonium => diphosphate + AMP + L-asparagine + H+ (EC 6.3.1.1; ASNSYNA-RXN)
   enzyme: asparagine synthetase, encoded by Kalax.0018s0082, Kalax.0049s0148, Kalax.0322s0019, Kalax.0536s0025, Kalax.1715s0003, Kalax.0136s0087, Kalax.0973s0002, Kalax.1351s0002, Kalax.0580s0018, Kalax.0369s0013

Genes (10): Kalax.0018s0082, Kalax.0049s0148, Kalax.0322s0019, Kalax.0536s0025, Kalax.1715s0003, Kalax.0136s0087, Kalax.0973s0002, Kalax.1351s0002, Kalax.0580s0018, Kalax.0369s0013
